Lipoprotein biosynthesis (signal peptide cleavage) in Halomonas elongata DSM 2581

Class: Protein modification. Proteins placed by automatic annotation (unreviewed entries).

Other members. Genes: lspA (HELO_1318, E1V5T9)
